Organism: Triticum dicoccoides
Source: MapMan bin assignment (PLAZA 5.0)

Genes assigned to this bin (4):
- LOC119290984 (uncharacterized LOC119290984)
- LOC119356188 (uncharacterized LOC119356188)
- TRIDC2BG064030
- TRIDC4AG011070

MapMan bin: Multi-process regulation > calcium-dependent signalling > SnRK2-interacting calcium sensor activities > SCS-clade calcium sensor
Identifier: 27.7.3.1
Parent bin: Multi-process regulation > calcium-dependent signalling > SnRK2-interacting calcium sensor activities
